Pathway: Nitrogen metabolism - Myroides odoratus
KEGG pathway moa00910
Organism: Myroides odoratus (Prokaryotes > Bacteria > Bacteroidota > Myroides)
Genes are placed on KEGG's reference pathway by orthology. The organism may not use every step.
Class: Metabolism > Energy metabolism

The biological process of the nitrogen cycle is a complex interplay among different microorganisms catalyzing different reactions, where nitrogen is found in various oxidation states ranging from +5 in nitrate to -3 in ammonia. The core nitrogen cycle involves four reduction pathways and two oxidation pathways. Nitrogen fixation is the process of reducing atmospheric molecular nitrogen to ammonia, a biologically useful reduced form incorporated into amino acids and other vital compounds. The ability of fixing atmospheric nitrogen by the nitrogenase enzyme complex is present in restricted prokaryotes (diazotrophs). The other reduction pathways are assimilatory nitrate reduction and dissimilatory nitrate reduction both for conversion to ammonia, and denitrification. Denitrification is a respiration in which nitrate or nitrite is reduced as a terminal electron acceptor under low oxygen or anoxic conditions, producing gaseous nitrogen compounds (N2, NO and N2O) to the atmosphere. The two oxidation pathways are nitrification and anaerobic ammonium oxidation (anammox). Nitrification is the oxidation of ammonia (NH3) with oxygen into nitrite followed by the oxidation of nitrite into nitrate. The first step is performed by ammonia-oxidizing microorganisms (e.g., Nitrosomonas and Nitrosococcus) and the second step by nitrite-oxidizing microorganisms (e.g., Nitrobacter). Anammox is a biochemical process of oxidizing ammonium (NH4+) into dinitrogen gas (N2) using nitrite as an electron acceptor. It occurs in the anammoxosome, a membrane bound compartment inside the cytoplasm, of anammox bacteria (e.g., Planctomycetes).

## Denitrification, nitrate => nitrogen (module M00529, partly present)
Step 1: Nitrate <=> Nitrite. Reaction R00798. No gene is listed for this step.
Step 2: Nitrite => Nitric oxide. Nitric oxide + H2O + Ferricytochrome c <=> Nitrite + Ferrocytochrome c + H+ (R00783, EC 1.7.2.1). Catalysed by nitrite reductase (NO-forming): nirK (I6I89_13020). Alternatively: Nitric oxide + H2O + Oxidized azurin <=> Nitrite + Reduced azurin + H+ (R00785, EC 1.7.2.1). Catalysed by nitrite reductase (NO-forming): nirK.
Step 3: Nitric oxide => Nitrous oxide. 2 Nitric oxide + 2 Ferrocytochrome c + 2 H+ <=> Nitrous oxide + 2 Ferricytochrome c + H2O (R00294, EC 1.7.2.5). Catalysed by nitric oxide reductase subunit B: I6I89_13055.
Step 4: Nitrous oxide => Nitrogen. Nitrogen + 2 Ferricytochrome c + H2O <=> Nitrous oxide + 2 Ferrocytochrome c + 2 H+ (R02804, EC 1.7.2.4). Catalysed by nitrous-oxide reductase: nosZ (I6I89_08815).

## Further reactions
Ammonia => L-Glutamine. ATP + L-Glutamate + Ammonia <=> ADP + Orthophosphate + L-Glutamine (R00253, EC 6.3.1.2). Catalysed by glutamine synthetase: I6I89_03955.
CO2 => HCO3-. HCO3- + H+ <=> CO2 + H2O (R10092, EC 4.2.1.1). Catalysed by carbonic anhydrase: I6I89_05100, I6I89_05105, I6I89_09175.
2-Nitropropane => Nitrite. Ethylnitronate + Oxygen + Reduced FMN <=> Acetaldehyde + Nitrite + FMN + H2O (R00025, EC 1.13.12.16). Catalysed by nitronate monooxygenase: I6I89_04770.
